Vitamin B2 metabolism in Aliivibrio salmonicida LFI1238
Subsystem of AGORA2 Aliivibrio salmonicida LFI1238, a genome-scale metabolic model of Aliivibrio salmonicida LFI1238, version 2.01. It holds 10 reactions and 12 genes.

1. 3,4-Dihydroxy-2-butanone-4-phosphate synthase (DB4PS), EC 4.1.99.12
   D-ribulose 5-phosphate(2-) => 3,4-dihydroxy-2-butanone 4-phosphate + Formate + H+  (cytosol)
   Genes: Aliivibrio_salmonicida_LFI1238__.RAST.CDS.975 and (Aliivibrio_salmonicida_LFI1238__.RAST.CDS.975 or Aliivibrio_salmonicida_LFI1238__.RAST.CDS.1900)

2. riboflavin synthase (RBFSa), EC 2.5.1.9
   4-(1-D-Ribitylamino)-5-aminouracil + 3,4-dihydroxy-2-butanone 4-phosphate => 6,7-Dimethyl-8-(1-D-ribityl)lumazine + 2 H2O + phosphate  (cytosol)
   Genes: Aliivibrio_salmonicida_LFI1238__.RAST.CDS.976

3. riboflavin synthase (RBFSb), EC 2.5.1.9
   2 6,7-Dimethyl-8-(1-D-ribityl)lumazine => 4-(1-D-Ribitylamino)-5-aminouracil + Riboflavin  (cytosol)
   Genes: Aliivibrio_salmonicida_LFI1238__.RAST.CDS.974

4. Riboflavin Kinase (RBFK), EC 2.7.1.26
   ATP + Riboflavin => ADP + FMN + H+  (cytosol)
   Genes: Aliivibrio_salmonicida_LFI1238__.RAST.CDS.614 and Aliivibrio_salmonicida_LFI1238__.RAST.CDS.614

5. FMN Adenylyltransferase (FMNAT), EC 2.7.7.2
   ATP + FMN + H+ => FAD + Diphosphate  (cytosol)
   Genes: Aliivibrio_salmonicida_LFI1238__.RAST.CDS.614 and Aliivibrio_salmonicida_LFI1238__.RAST.CDS.614

6. GTP cyclohydrolase II (GTPCII), EC 3.5.4.25
   GTP + 3 H2O => 2,5-Diamino-6-hydroxy-4-(5-phosphoribosylamino)-pyrimidine + Formate + 2 H+ + Diphosphate  (cytosol)
   Genes: Aliivibrio_salmonicida_LFI1238__.RAST.CDS.1900 or Aliivibrio_salmonicida_LFI1238__.RAST.CDS.975

7. diaminohydroxyphosphoribosylaminopyrimidine deaminase (DHPPDA), EC 3.5.4.26
   2,5-Diamino-6-hydroxy-4-(5-phosphoribosylamino)-pyrimidine + H2O + H+ => 5-Amino-6-(5-phosphoribosylamino)uracil + Ammonium  (cytosol)
   Genes: Aliivibrio_salmonicida_LFI1238__.RAST.CDS.973 and Aliivibrio_salmonicida_LFI1238__.RAST.CDS.973

8. 5-amino-6-(5-phosphoribosylamino)uracil reductase (APRAUR), EC 1.1.1.193
   5-Amino-6-(5-phosphoribosylamino)uracil + H+ + NADPH => 5-Amino-6-(5-phosphoribitylamino)uracil + NADP+  (cytosol)
   Genes: Aliivibrio_salmonicida_LFI1238__.RAST.CDS.973

9. GTP diphosphokinase (GTPDPK), EC 2.7.6.5
   ATP + GTP => AMP + Guanosine 3-diphosphate 5-triphosphate + H+  (cytosol)
   Genes: Aliivibrio_salmonicida_LFI1238__.RAST.CDS.2672 or Aliivibrio_salmonicida_LFI1238__.RAST.CDS.228

10. 5-Nucleotidase (dTMP) (NTD5_a), EC 3.1.3.35, 3.1.3.5, 3.1.3.89
   H2O + NMN => phosphate + N-Ribosylnicotinamide  (cytosol)
   Genes: Aliivibrio_salmonicida_LFI1238__.RAST.CDS.3740 or Aliivibrio_salmonicida_LFI1238__.RAST.CDS.1935 or Aliivibrio_salmonicida_LFI1238__.RAST.CDS.1934 or Aliivibrio_salmonicida_LFI1238__.RAST.CDS.846